Pathway: Glycerolipid metabolism - Haloplanus rallus
KEGG pathway hra00561
Organism: Haloplanus rallus (Prokaryotes > Archaea > Methanobacteriota > Haloplanus)
Derived from the reference map by orthology, which does not show that the pathway is active here.
Class: Metabolism > Lipid metabolism

[Reactions]
* 1,2-Diacyl-3-alpha-D-glucosyl-sn-glycerol => alpha-Kojibiosyldiacylglycerol. UDP-glucose + 1,2-Diacyl-3-alpha-D-glucosyl-sn-glycerol <=> UDP + alpha-Kojibiosyldiacylglycerol (R05164, EC 2.4.1.208). Catalysed by 1,2-diacylglycerol-3-alpha-glucose alpha-1,2-glucosyltransferase: EI982_06760.
* D-Glycerate => 2-Phospho-D-glycerate. D-Glycerate + ATP <=> 2-Phospho-D-glycerate + ADP (R08572, EC 2.7.1.165). Catalysed by glycerate 2-kinase: EI982_12985, EI982_18160.
